Arginine and proline metabolism - Rousettus aegyptiacus (Egyptian rousette)
KEGG pathway ray00330
Organism: Rousettus aegyptiacus (Egyptian rousette) (Eukaryotes > Animals > Mammals > Chiroptera)
Genes are placed on KEGG's reference pathway by orthology. The organism may not use every step.
Class: Metabolism > Amino acid metabolism

Proline metabolism (module M00972, complete in this genome):
1) L-Ornithine <=> L-Glutamate 5-semialdehyde. L-Ornithine + 2-Oxoglutarate <=> L-Glutamate 5-semialdehyde + L-Glutamate (R00667, EC 2.6.1.13). Catalysed by ornithine--oxo-acid transaminase: OAT (107500592).
2) L-Glutamate 5-semialdehyde <=> (S)-1-Pyrroline-5-carboxylate. L-Glutamate 5-semialdehyde <=> (S)-1-Pyrroline-5-carboxylate + H2O (R03314). Non-enzymatic.
3) (S)-1-Pyrroline-5-carboxylate <=> L-Proline. L-Proline + NAD+ <=> (S)-1-Pyrroline-5-carboxylate + NADH + H+ (R01248, EC 1.5.1.2). Catalysed by pyrroline-5-carboxylate reductase: PYCR3 (107507892), PYCR2 (107517113), PYCR1 (107520288). Alternatively: L-Proline + NADP+ <=> (S)-1-Pyrroline-5-carboxylate + NADPH + H+ (R01251, EC 1.5.1.2). Catalysed by pyrroline-5-carboxylate reductase: PYCR3, PYCR2, PYCR1.
4) L-Proline => (S)-1-Pyrroline-5-carboxylate. L-Proline + Quinone <=> (S)-1-Pyrroline-5-carboxylate + Hydroquinone (R01253, EC 1.5.5.2). Catalysed by proline dehydrogenase: 107521859.

Creatine pathway (module M00047, complete in this genome):
1) L-Arginine <=> Guanidinoacetate. L-Arginine + Glycine <=> L-Ornithine + Guanidinoacetate (R00565, EC 2.1.4.1). Catalysed by glycine amidinotransferase: GATM (107514958).
2) Guanidinoacetate => Creatine. S-Adenosyl-L-methionine + Guanidinoacetate <=> S-Adenosyl-L-homocysteine + Creatine (R01883, EC 2.1.1.2). Catalysed by guanidinoacetate N-methyltransferase: GAMT (107500940).
3) Creatine => Phosphocreatine. ATP + Creatine <=> ADP + Phosphocreatine (R01881, EC 2.7.3.2). Catalysed by creatine kinase: CKB (107498383), CKMT2 (107499333), 107510957; creatine kinase M-type: CKM (107513579).
4) Phosphocreatine => Creatinine. Phosphocreatine <=> Creatinine + Orthophosphate (R07420). Non-enzymatic.

Proline biosynthesis, glutamate => proline (module M00015, complete in this genome):
1) L-Glutamate => L-Glutamyl 5-phosphate. ATP + L-Glutamate <=> ADP + L-Glutamyl 5-phosphate (R00239, EC 2.7.2.11). Catalysed by delta-1-pyrroline-5-carboxylate synthetase: ALDH18A1 (107520442).
2) L-Glutamyl 5-phosphate => L-Glutamate 5-semialdehyde. L-Glutamate 5-semialdehyde + Orthophosphate + NADP+ <=> L-Glutamyl 5-phosphate + NADPH + H+ (R03313, EC 1.2.1.41). Catalysed by delta-1-pyrroline-5-carboxylate synthetase: ALDH18A1.
3) L-Glutamate 5-semialdehyde <=> (S)-1-Pyrroline-5-carboxylate. L-Glutamate 5-semialdehyde <=> (S)-1-Pyrroline-5-carboxylate + H2O (R03314). Non-enzymatic.
4) (S)-1-Pyrroline-5-carboxylate <=> L-Proline. Reaction R01251 (PYCR3, PYCR2, PYCR1), as in step 3 of module M00972.

Polyamine biosynthesis, arginine => ornithine => putrescine (module M00134, complete in this genome):
1) L-Arginine => L-Ornithine. L-Arginine + H2O <=> L-Ornithine + Urea (R00551, EC 3.5.3.1). Catalysed by arginase: ARG1 (107502315), ARG2 (107503266).
2) L-Ornithine => Putrescine. L-Ornithine <=> Putrescine + CO2 (R00670, EC 4.1.1.17). Catalysed by ornithine decarboxylase: ODC1 (107501203).

GABA biosynthesis, eukaryotes, putrescine => GABA (module M00135, complete in this genome):
1) Putrescine => N-Acetylputrescine. Reaction R01156. No gene is listed for this step.
2) N-Acetylputrescine => N4-Acetylaminobutanal. N-Acetylputrescine + H2O + Oxygen <=> N4-Acetylaminobutanal + Ammonia + Hydrogen peroxide (R04025, EC 1.4.3.4). Catalysed by monoamine oxidase: 107498765, 107498766, MAOB (107506380).
3) N4-Acetylaminobutanal => 4-Acetamidobutanoate. N4-Acetylaminobutanal + NAD+ + H2O <=> 4-Acetamidobutanoate + NADH + H+ (R05050, EC 1.2.1.3). Catalysed by aldehyde dehydrogenase (NAD+): ALDH16A1 (107498816), ALDH3A2 (107511066), ALDH1B1 (107511660), ALDH2 (107513257); aldehyde dehydrogenase family 9 member A1: ALDH9A1 (107512731); aldehyde dehydrogenase family 7 member A1: ALDH7A1 (107498603).
4) 4-Acetamidobutanoate => 4-Aminobutanoate. Reaction R01987. No gene is listed for this step.

Polyamine biosynthesis, arginine => agmatine => putrescine => spermidine (module M00133, partly present):
1) L-Arginine => Agmatine. L-Arginine <=> Agmatine + CO2 (R00566, EC 4.1.1.19). Catalysed by arginine decarboxylase: AZIN2 (107513615).
2) Agmatine => Putrescine. Reaction R01157. No gene is listed for this step.
3) New starting compound: S-Adenosyl-L-methionine => S-Adenosylmethioninamine. S-Adenosyl-L-methionine + H+ <=> S-Adenosylmethioninamine + CO2 (R00178, EC 4.1.1.50). Catalysed by S-adenosylmethionine decarboxylase: AMD1 (107506316).
4) S-Adenosylmethioninamine + Putrescine => Spermidine. S-Adenosylmethioninamine + Putrescine <=> 5'-Methylthioadenosine + Spermidine (R01920, EC 2.5.1.16). Catalysed by spermidine synthase: SRM (107513108).

Further reactions:
  L-Glutamate 5-semialdehyde => L-Glutamate. L-Glutamate 5-semialdehyde + NADP+ + H2O <=> L-Glutamate + NADPH + H+ (R13148, EC 1.2.1.88). Catalysed by 1-pyrroline-5-carboxylate dehydrogenase: ALDH4A1 (107501837).
  L-Arginine => N(omega)-Hydroxyarginine. L-Arginine + Oxygen + NADPH + H+ <=> N(omega)-Hydroxyarginine + NADP+ + H2O (R00558, EC 1.14.13.39). Catalysed by nitric-oxide synthase, brain: NOS1 (107513162); nitric-oxide synthase, inducible: NOS2 (107497410); nitric-oxide synthase, endothelial: NOS3 (107520319).
  N(omega)-Hydroxyarginine => Nitric oxide. NADPH + 2 N(omega)-Hydroxyarginine + 2 Oxygen + H+ <=> NADP+ + 2 Nitric oxide + 2 L-Citrulline + 2 H2O (R00111, EC 1.14.13.39). Catalysed by nitric-oxide synthase, brain: NOS1; nitric-oxide synthase, inducible: NOS2; nitric-oxide synthase, endothelial: NOS3.
  4-Guanidinobutanoate <=> 4-Aminobutanoate. 4-Guanidinobutanoate + H2O <=> 4-Aminobutanoate + Urea (R01990, EC 3.5.3.7). Catalysed by taurocyamine/4-guanidinobutanoate/3-guanidinopropanoate hydrolase: AGMAT (107501818).
  4-Aminobutanoate => 4-Guanidinobutanoate. L-Arginine + 4-Aminobutanoate <=> L-Ornithine + 4-Guanidinobutanoate (R01989, EC 2.1.4.1). Catalysed by glycine amidinotransferase: GATM.
  4-Aminobutanoate <=> Homocarnosine. ATP + L-Histidine + 4-Aminobutanoate <=> ADP + Orthophosphate + Homocarnosine (R01991, EC 6.3.2.11). Catalysed by carnosine synthase: CARNS1 (107503705).
  4-Aminobutanoate => Homocarnosine. Homocarnosine + H2O <=> 4-Aminobutanoate + L-Histidine (R01992, EC 3.4.13.18, 3.4.13.20). Catalysed by beta-Ala-His dipeptidase: CNDP1 (107512645); cytosolic nonspecific dipeptidase: CNDP2 (107512646).
  Putrescine => 4-Aminobutyraldehyde. Putrescine + Oxygen + H2O <=> 4-Aminobutyraldehyde + Ammonia + Hydrogen peroxide (R01151, EC 1.4.3.22). Catalysed by diamine oxidase: AOC1 (107520313).
  4-Aminobutyraldehyde => 4-Aminobutanoate. 4-Aminobutyraldehyde + NADP+ + H2O <=> 4-Aminobutanoate + NADPH + H+ (R01986, EC 1.2.1.3). Catalysed by aldehyde dehydrogenase (NAD+): ALDH16A1, ALDH3A2, ALDH1B1, ALDH2; aldehyde dehydrogenase family 9 member A1: ALDH9A1; aldehyde dehydrogenase family 7 member A1: ALDH7A1.
  4-Aminobutyraldehyde => 4-Aminobutanoate. 4-Aminobutyraldehyde + NAD+ + H2O <=> 4-Aminobutanoate + NADH + H+ (R02549, EC 1.2.1.3). Catalysed by aldehyde dehydrogenase (NAD+): ALDH16A1, ALDH3A2, ALDH1B1, ALDH2; aldehyde dehydrogenase family 9 member A1: ALDH9A1; aldehyde dehydrogenase family 7 member A1: ALDH7A1.
  Putrescine => N-Acetylputrescine. Acetyl-CoA + Putrescine <=> CoA + N-Acetylputrescine (R01154, EC 2.3.1.57). Catalysed by diamine N-acetyltransferase: SAT2 (107506396), SAT1 (107521212).
  S-Adenosylmethioninamine + Spermidine => Spermine. S-Adenosylmethioninamine + Spermidine <=> 5'-Methylthioadenosine + Spermine (R02869, EC 2.5.1.22). Catalysed by spermine synthase: SMS (107521441).
  Spermine => Spermidine. Spermine + Oxygen + H2O <=> Spermidine + 3-Aminopropanal + Hydrogen peroxide (R09076, EC 1.5.3.16). Catalysed by spermine oxidase: SMOX (107505338).
  L-Glutamate 5-semialdehyde => L-Glutamate. L-Glutamate 5-semialdehyde + NAD+ + H2O <=> L-Glutamate + NADH + H+ (R00245, EC 1.2.1.88). Catalysed by 1-pyrroline-5-carboxylate dehydrogenase: ALDH4A1.
  (S)-1-Pyrroline-5-carboxylate => L-Glutamate. (S)-1-Pyrroline-5-carboxylate + NAD+ + 2 H2O <=> L-Glutamate + NADH + H+ (R00707, EC 1.2.1.88). Catalysed by 1-pyrroline-5-carboxylate dehydrogenase: ALDH4A1.
  L-Proline => Hydroxyproline. L-Proline + 2-Oxoglutarate + Oxygen <=> Hydroxyproline + Succinate + CO2 (R01252, EC 1.14.11.2). Catalysed by prolyl 4-hydroxylase: P4HA2 (107497049), P4HA1 (107516826), P4HA3 (107519132).
  Hydroxyproline => L-1-Pyrroline-3-hydroxy-5-carboxylate. Hydroxyproline + Quinone <=> L-1-Pyrroline-3-hydroxy-5-carboxylate + Hydroquinone (R03295, EC 1.5.5.3). Catalysed by hydroxyproline dehydrogenase: PRODH2 (107497651).
  L-1-Pyrroline-3-hydroxy-5-carboxylate => Hydroxyproline. Hydroxyproline + NAD+ <=> L-1-Pyrroline-3-hydroxy-5-carboxylate + NADH + H+ (R03291, EC 1.5.1.2). Catalysed by pyrroline-5-carboxylate reductase: PYCR3, PYCR2, PYCR1.
  L-1-Pyrroline-3-hydroxy-5-carboxylate => Hydroxyproline. Hydroxyproline + NADP+ <=> L-1-Pyrroline-3-hydroxy-5-carboxylate + NADPH + H+ (R03293, EC 1.5.1.2). Catalysed by pyrroline-5-carboxylate reductase: PYCR3, PYCR2, PYCR1.
  L-4-Hydroxyglutamate semialdehyde => L-erythro-4-Hydroxyglutamate. L-erythro-4-Hydroxyglutamate + NADH + H+ <=> L-4-Hydroxyglutamate semialdehyde + NAD+ + H2O (R05051, EC 1.2.1.88). Catalysed by 1-pyrroline-5-carboxylate dehydrogenase: ALDH4A1.
  L-erythro-4-Hydroxyglutamate => (4R)-4-Hydroxy-2-oxoglutarate. L-erythro-4-Hydroxyglutamate + 2-Oxoglutarate <=> (4R)-4-Hydroxy-2-oxoglutarate + L-Glutamate (R05052, EC 2.6.1.1). Catalysed by aspartate aminotransferase, cytoplasmic: GOT1L1 (107515948), GOT1 (107520390); aspartate aminotransferase, mitochondrial: GOT2 (107516346).
  (4R)-4-Hydroxy-2-oxoglutarate => Glyoxylate + Pyruvate. (4R)-4-Hydroxy-2-oxoglutarate <=> Pyruvate + Glyoxylate (R00471, EC 4.1.3.16). Catalysed by 4-hydroxy-2-oxoglutarate aldolase: HOGA1 (107520438).
  L-1-Pyrroline-3-hydroxy-5-carboxylate => L-erythro-4-Hydroxyglutamate. L-1-Pyrroline-3-hydroxy-5-carboxylate + NAD+ + 2 H2O <=> L-erythro-4-Hydroxyglutamate + NADH + H+ (R04444, EC 1.2.1.88). Catalysed by 1-pyrroline-5-carboxylate dehydrogenase: ALDH4A1.
  L-1-Pyrroline-3-hydroxy-5-carboxylate => L-erythro-4-Hydroxyglutamate. L-1-Pyrroline-3-hydroxy-5-carboxylate + NADP+ + 2 H2O <=> L-erythro-4-Hydroxyglutamate + NADPH + H+ (R04445, EC 1.2.1.88). Catalysed by 1-pyrroline-5-carboxylate dehydrogenase: ALDH4A1.
  D-Proline => 1-Pyrroline-2-carboxylate. D-Proline + Oxygen <=> 1-Pyrroline-2-carboxylate + Hydrogen peroxide (R02894, EC 1.4.3.3). Catalysed by D-amino-acid oxidase: DAO (107500140).
  Peptide => L-Proline. Peptide + H2O <=> L-Proline + Peptide (R00135, EC 3.4.11.5). Catalysed by cytosol aminopeptidase: LAP3 (107498301).
  trans-3-Hydroxy-L-proline => 1-Pyrroline-2-carboxylate. trans-3-Hydroxy-L-proline <=> 1-Pyrroline-2-carboxylate + H2O (R04374, EC 4.2.1.77). Catalysed by trans-L-3-hydroxyproline dehydratase: L3HYPDH (107519593).

Modules complete in this genome:
  Polyamine biosynthesis, arginine => ornithine => putrescine (M00134)
  GABA biosynthesis, eukaryotes, putrescine => GABA (M00135)
  Creatine pathway (M00047)
  Proline biosynthesis, glutamate => proline (M00015)
  Proline degradation, proline => glutamate (M00970)
  Proline metabolism (M00972)
